Organism: Columbina picui. Proteins placed by automatic annotation (unreviewed entries).

Member: phosphatidylinositol N-acetylglucosaminyltransferase (EC 2.4.1.198). Genes: Piga (COLPIC_R07189, A0A7K4RRG8)
  a 1,2-diacyl-sn-glycero-3-phospho-(1D-myo-inositol) + UDP-N-acetyl-alpha-D-glucosamine = a 6-(N-acetyl-alpha-D-glucosaminyl)-1-(1,2-diacyl-sn-glycero-3-phospho)-1D-myo-inositol + UDP + H(+) [RHEA:14789]
Other members. Genes: Pigk (COLPIC_R12338, A0A7K4RJ72), Pigp (COLPIC_R01699, A0A7K4RN27), Pigf (COLPIC_R10395, A0A7K4RR17), Pigh (COLPIC_R07705, A0A7K4RSC2), Pigm (COLPIC_R08944, A0A7K4RTG3), Pigc (COLPIC_R11676, A0A7K4RUG7), Pigo (COLPIC_R11286, A0A7K4RUX5), Pign (COLPIC_R09425, A0A7K4RYI9), Pigg (COLPIC_R00565, A0A7K4RYJ8), Pigl (COLPIC_R05769, A0A7K4RZX0), Pigw (COLPIC_R06583, A0A7K4S9R6), Pigx (COLPIC_R08170, A0A7K4S9T6), Pigu (COLPIC_R13193, A0A7K4SBX5), Pigs (COLPIC_R13378, A0A7K4SFR8)

Pathway: glycosylphosphatidylinositol-anchor biosynthesis (glycolipid biosynthesis) in Columbina picui.
